L-proline degradation into L-glutamate in Marinobacter lutaoensis

Class: Amino-acid degradation. Proteins placed by automatic annotation (unreviewed entries).

Sub-pathway: L-glutamate from L-proline
Step 2 of 2: L-glutamate gamma-semialdehyde dehydrogenase (EC 1.2.1.88); proline dehydrogenase (EC 1.5.5.2). Genes: BTO32_09980 (A0A1V2DR82)
  L-glutamate 5-semialdehyde + NAD(+) + H2O = L-glutamate + NADH + 2 H(+) [RHEA:30235]
  L-proline + a quinone = (S)-1-pyrroline-5-carboxylate + a quinol + H(+) [RHEA:23784]
